Glyoxylate and dicarboxylate metabolism - Mycobacterium lepraemurium
KEGG pathway mlp00630
Organism: Mycobacterium lepraemurium (Prokaryotes > Bacteria > Actinomycetota > Mycobacterium)
Genes are placed on KEGG's reference pathway by orthology. The organism may not use every step.
Class: Metabolism > Carbohydrate metabolism

[Glyoxylate cycle (module M00012, complete in this genome)]
1. Acetyl-CoA + Oxaloacetate <=> Citrate. Citrate + CoA <=> Acetyl-CoA + H2O + Oxaloacetate (R00351, EC 2.3.3.1, 2.3.3.5). Catalysed by citrate synthase: MLM_0970; 2-methylcitrate synthase: MLM_0570.
2. Citrate <=> cis-Aconitate. Citrate <=> cis-Aconitate + H2O (R01325, EC 4.2.1.3). Catalysed by aconitate hydratase A / 2-methylisocitrate dehydratase: MLM_1772.
3. cis-Aconitate <=> Isocitrate. Isocitrate <=> cis-Aconitate + H2O (R01900, EC 4.2.1.3). Catalysed by aconitate hydratase A / 2-methylisocitrate dehydratase: MLM_1772.
4. Isocitrate => Glyoxylate. Isocitrate <=> Succinate + Glyoxylate (R00479, EC 4.1.3.1). Catalysed by isocitrate/methylisocitrate lyase: MLM_3847.
5. Acetyl-CoA + Glyoxylate <=> (S)-Malate. (S)-Malate + CoA <=> Acetyl-CoA + H2O + Glyoxylate (R00472, EC 2.3.3.9). Catalysed by malate synthase: MLM_2317.
6. (S)-Malate <=> Oxaloacetate. (S)-Malate + NAD+ <=> Oxaloacetate + NADH + H+ (R00342, EC 1.1.1.37). Catalysed by malate dehydrogenase: MLM_1306.

[Further reactions]
Acetyl-CoA => Acetoacetyl-CoA. 2 Acetyl-CoA <=> CoA + Acetoacetyl-CoA (R00238, EC 2.3.1.16, 2.3.1.9). Catalysed by acetyl-CoA C-acetyltransferase: MLM_0465, MLM_0779, MLM_0938, MLM_1145, MLM_1867, MLM_2288.
Propanoyl-CoA => (S)-Methylmalonyl-CoA. ATP + Propanoyl-CoA + HCO3- <=> ADP + Orthophosphate + (S)-Methylmalonyl-CoA (R01859, EC 6.4.1.3). Catalysed by acetyl-CoA/propionyl-CoA/long-chain acyl-CoA carboxylase, biotin carboxylase, biotin carboxyl carrier protein: MLM_3415; acetyl-CoA/propionyl-CoA carboxylase carboxyl transferase subunit: MLM_1919; propionyl-CoA/long-chain acyl-CoA carboxylase carboxyl transferase subunit: MLM_3409; acyl-CoA carboxylase epsilon subunit: MLM_3410.
2-Phosphoglycolate => Glycolate. 2-Phosphoglycolate + H2O <=> Glycolate + Orthophosphate (R01334, EC 3.1.3.18). Catalysed by phosphoglycolate phosphatase: MLM_1935.
Glycolate + Oxygen <=> Glyoxylate + Hydrogen peroxide (R00475, EC 1.1.3.15). Catalysed by glycolate dehydrogenase FAD-linked subunit: MLM_1335.
Glycine => L-Serine. 5,10-Methylenetetrahydrofolate + Glycine + H2O <=> Tetrahydrofolate + L-Serine (R00945, EC 2.1.2.1). Catalysed by glycine hydroxymethyltransferase: MLM_1163.
Glycine => Ammonia. Glycine + Tetrahydrofolate + NAD+ <=> 5,10-Methylenetetrahydrofolate + Ammonia + CO2 + NADH + H+ (R01221, EC 1.4.1.27). Catalysed by glycine cleavage system P protein (glycine dehydrogenase): MLM_2321; glycine cleavage system T protein (aminomethyltransferase): MLM_1969; glycine cleavage system H protein: MLM_2326.
Formate <=> CO2. Formate + NAD+ <=> H+ + CO2 + NADH (R00519, EC 1.17.1.9). Catalysed by formate dehydrogenase: MLM_0452.
2-Oxoglutarate + Glyoxylate => 2-Hydroxy-3-oxoadipate. 2-Hydroxy-3-oxoadipate + CO2 <=> 2-Oxoglutarate + Glyoxylate (R00474, EC 2.2.1.5). Catalysed by multifunctional 2-oxoglutarate metabolism enzyme: MLM_1310.
Glycolate => Glyoxylate. Glycolate + Acceptor <=> Glyoxylate + Reduced acceptor (R00476, EC 1.1.99.14). Catalysed by glycolate dehydrogenase FAD-linked subunit: MLM_1335.
L-Glutamate => L-Glutamine. ATP + L-Glutamate + Ammonia <=> ADP + Orthophosphate + L-Glutamine (R00253, EC 6.3.1.2). Catalysed by glutamine synthetase: MLM_1953, MLM_1957.
D-Glycerate => 2-Phospho-D-glycerate. D-Glycerate + ATP <=> 2-Phospho-D-glycerate + ADP (R08572, EC 2.7.1.165). Catalysed by glycerate 2-kinase: MLM_1975.
Acetate => Acetyl-CoA. ATP + Acetate + CoA <=> AMP + Diphosphate + Acetyl-CoA (R00235, EC 6.2.1.1). Catalysed by acetyl-CoA synthetase: MLM_0645.

[Modules complete in this genome]
Glyoxylate cycle (M00012)
